Organism: Nocardioides marmoriginsengisoli. Proteins placed by automatic annotation (unreviewed entries).

Sub-pathway: adenosylcobalamin from cob(II)yrinate a,c-diamide
Step 2 of 7: corrinoid adenosyltransferase (EC 2.5.1.17). Genes: EFK50_04570 (A0A3N0CPE5)
  2 cob(II)alamin + reduced [electron-transfer flavoprotein] + 2 ATP = 2 adenosylcob(III)alamin + 2 triphosphate + oxidized [electron-transfer flavoprotein] + 3 H(+) [RHEA:28671]
  2 cob(II)yrinate a,c diamide + reduced [electron-transfer flavoprotein] + 2 ATP = 2 adenosylcob(III)yrinate a,c-diamide + 2 triphosphate + oxidized [electron-transfer flavoprotein] + 3 H(+) [RHEA:11528]
Step 5 of 7: adenosylcobinamide-phosphate guanylyltransferase (EC 2.7.7.62); adenosylcobinamide kinase (EC 2.7.1.156). Genes: EFK50_20960 (A0A3N0CBE5)
  adenosylcob(III)inamide phosphate + GTP + H(+) = adenosylcob(III)inamide-GDP + diphosphate [RHEA:22712]
  adenosylcob(III)inamide + GTP = adenosylcob(III)inamide phosphate + GDP + H(+) [RHEA:15765]
  adenosylcob(III)inamide + ATP = adenosylcob(III)inamide phosphate + ADP + H(+) [RHEA:15769]
Step 7 of 7: adenosylcobinamide-GDP ribazoletransferase (EC 2.7.8.26). Genes: cobS (EFK50_03715, A0A3N0CP57)
  alpha-ribazole + adenosylcob(III)inamide-GDP = adenosylcob(III)alamin + GMP + H(+) [RHEA:16049]
  alpha-ribazole 5'-phosphate + adenosylcob(III)inamide-GDP = adenosylcob(III)alamin 5'-phosphate + GMP + H(+) [RHEA:23560]

Not placed at a step:
Other members. Genes: cobQ (EFK50_20945, A0A3N0CBD9), EFK50_20950 (A0A3N0CBF6), EFK50_21015 (A0A3N0CBG4), cobM (EFK50_21005, A0A3N0CBQ2), cobD (EFK50_20955, A0A3N0CBT7), EFK50_21020 (A0A3N0CBU6), cbiE (EFK50_21000, A0A3N0CCJ0)

Pathway: adenosylcobalamin biosynthesis (cofactor biosynthesis) in Nocardioides marmoriginsengisoli.
